Gut microbiome atlas model msp_0068: Reactions with no subsystem (part 2 of 3)
Organism: [Eubacterium] rectale (metagenomic species pangenome msp_0068)
514 reactions.

164. 1-tetradec-7-enoyl-sn-glycerol 3-phosphate O-acyltransferase (n-C14:1) (rxn08085), EC 2.3.1.51
   Tetradecenoyl-ACP + 1-tetradec-7-enoyl-sn-glycerol 3-phosphate ⇌ ACP + 1,2-ditetradec-7-enoyl-sn-glycerol 3-phosphate  (cytosol)

165. 1-octadec-7-enoyl-sn-glycerol 3-phosphate O-acyltransferase (n-C18:1) (rxn08089), EC 2.3.1.51
   Octadecenoyl-ACP + 1-octadec-11-enoyl-sn-glycerol 3-phosphate ⇌ ACP + 1,2-dioctadec-11-enoyl-sn-glycerol 3-phosphate  (cytosol)

166. glycerol-3-phosphate acyltransferase (C14:1) (rxn08548), EC 2.3.1.15
   Glycerol-3-phosphate + Tetradecenoyl-ACP ⇌ ACP + 1-tetradec-7-enoyl-sn-glycerol 3-phosphate  (cytosol)

167. glycerol-3-phosphate acyltransferase (C18:1) (rxn08552), EC 2.3.1.15
   Glycerol-3-phosphate + Octadecenoyl-ACP ⇌ ACP + 1-octadec-11-enoyl-sn-glycerol 3-phosphate  (cytosol)

168. Lysophospholipase L1 (2-acylglycerophosphotidate, n-C18:1) (periplasm) (rxn08802), EC 3.1.1.5
   H2O + 1-octadec-11-enoyl-sn-glycerol 3-phosphate → H+ + Glycerol-3-phosphate + octadecenoate  (cytosol)

169. glycerol-3-phosphate acyltransferase (C14:0) (rxn08547), EC 2.3.1.15
   Glycerol-3-phosphate + Myristoyl-ACP → ACP + 1-tetradecanoyl-sn-glycerol 3-phosphate  (cytosol)

170. Lysophospholipase L1 (2-acylglycerophosphotidate, n-C14:0) (periplasm) (rxn08797), EC 3.1.1.5
   H2O + 1-tetradecanoyl-sn-glycerol 3-phosphate → H+ + Glycerol-3-phosphate + Myristic acid  (cytosol)

171. glycerol-3-phosphate acyltransferase (C16:0) (rxn08549), EC 2.3.1.15
   Glycerol-3-phosphate + Palmitoyl-ACP → ACP + 1-hexadecanoyl-sn-glycerol 3-phosphate  (cytosol)

172. 1-hexadecanoyl-sn-glycerol 3-phosphate O-acyltransferase (n-C16:0) (rxn08086), EC 2.3.1.51
   Palmitoyl-ACP + 1-hexadecanoyl-sn-glycerol 3-phosphate → ACP + 1,2-dihexadecanoyl-sn-glycerol 3-phosphate  (cytosol)

173. Phosphatidate phosphatase (n-C16:0) (rxn09065), EC 3.1.3.4
   H2O + 1,2-dihexadecanoyl-sn-glycerol 3-phosphate → Phosphate + H+ + 1,2-Diacyl-sn-glycerol dihexadecanoyl  (cytosol)

174. diacylglycerol kinase (n-C16:0) (rxn08297), EC 2.7.1.107
   ATP + 1,2-Diacyl-sn-glycerol dihexadecanoyl → ADP + 1,2-dihexadecanoyl-sn-glycerol 3-phosphate  (cytosol)

175. Lysophospholipase L1 (2-acylglycerophosphotidate, n-C16:0) (periplasm) (rxn08799), EC 3.1.1.5
   H2O + 1-hexadecanoyl-sn-glycerol 3-phosphate → H+ + Glycerol-3-phosphate + Palmitate  (cytosol)

176. glycerol-3-phosphate acyltransferase (C16:1) (rxn08550), EC 2.3.1.15
   Glycerol-3-phosphate + Hexadecenoyl-ACP → ACP + 1-hexadec-9-enoyl-sn-glycerol 3-phosphate  (cytosol)

177. 1-hexadec-7-enoyl-sn-glycerol 3-phosphate O-acyltransferase (n-C16:1) (rxn08087), EC 2.3.1.51
   Hexadecenoyl-ACP + 1-hexadec-9-enoyl-sn-glycerol 3-phosphate → ACP + 1,2-dihexadec-9-enoyl-sn-glycerol 3-phosphate  (cytosol)

178. Phosphatidate phosphatase (n-C16:1) (rxn09066), EC 3.1.3.4
   H2O + 1,2-dihexadec-9-enoyl-sn-glycerol 3-phosphate → Phosphate + H+ + 1,2-Diacyl-sn-glycerol dihexadec-9-enoyl  (cytosol)

179. diacylglycerol kinase (n-C16:1) (rxn08298), EC 2.7.1.107
   ATP + 1,2-Diacyl-sn-glycerol dihexadec-9-enoyl → ADP + 1,2-dihexadec-9-enoyl-sn-glycerol 3-phosphate  (cytosol)

180. Lysophospholipase L1 (2-acylglycerophosphotidate, n-C16:1) (periplasm) (rxn08800), EC 3.1.1.5
   H2O + 1-hexadec-9-enoyl-sn-glycerol 3-phosphate → H+ + Glycerol-3-phosphate + hexadecenoate  (cytosol)

181. glycerol-3-phosphate acyltransferase (C18:0) (rxn08551), EC 2.3.1.15
   Glycerol-3-phosphate + Octadecanoyl-ACP → ACP + 1-octadecanoyl-sn-glycerol 3-phosphate  (cytosol)

182. 1-octadecanoyl-sn-glycerol 3-phosphate O-acyltransferase (n-C18:0) (rxn08088), EC 2.3.1.51
   Octadecanoyl-ACP + 1-octadecanoyl-sn-glycerol 3-phosphate → ACP + 1,2-dioctadecanoyl-sn-glycerol 3-phosphate  (cytosol)

183. Phosphatidate phosphatase (n-C18:0) (rxn09067), EC 3.1.3.4
   H2O + 1,2-dioctadecanoyl-sn-glycerol 3-phosphate → Phosphate + H+ + 1,2-Diacyl-sn-glycerol dioctadecanoyl  (cytosol)

184. diacylglycerol kinase (n-C18:0) (rxn08299), EC 2.7.1.107
   ATP + 1,2-Diacyl-sn-glycerol dioctadecanoyl → ADP + 1,2-dioctadecanoyl-sn-glycerol 3-phosphate  (cytosol)

185. Lysophospholipase L1 (2-acylglycerophosphotidate, n-C18:0) (periplasm) (rxn08801), EC 3.1.1.5
   H2O + 1-octadecanoyl-sn-glycerol 3-phosphate → H+ + Glycerol-3-phosphate + ocdca  (cytosol)

186. palmitoyl-glycerol-3-phosphate O-acyltransferase (rxn10202), EC 2.3.1.15
   Glycerol-3-phosphate + Palmitoyl-CoA → CoA + 1-hexadecanoyl-sn-glycerol 3-phosphate  (cytosol)

187. palmitoyl-1-acylglycerol-3-phosphate O-acyltransferase (rxn10211), EC 2.3.1.51
   Palmitoyl-CoA + 1-hexadecanoyl-sn-glycerol 3-phosphate → CoA + 1,2-dihexadecanoyl-sn-glycerol 3-phosphate  (cytosol)

188. isoheptadecanoyl-glycerol-3-phosphate O-acyltransferase (rxn10205), EC 2.3.1.15
   Glycerol-3-phosphate + fa11coa → CoA + 1-isoheptadecanoyl-sn-glycerol 3-phosphate  (cytosol)

189. isoheptadecanoyl-1-acylglycerol-3-phosphate O-acyltransferase (rxn10214), EC 2.3.1.51
   fa11coa + 1-isoheptadecanoyl-sn-glycerol 3-phosphate → CoA + 1,2-diisoheptadecanoyl-sn-glycerol 3-phosphate  (cytosol)

190. isoheptadecanoyl-phosphatidic acid phosphatase (rxn10238), EC 3.1.3.4
   H2O + 1,2-diisoheptadecanoyl-sn-glycerol 3-phosphate → Phosphate + H+ + 1,2-Diisoheptadecanoyl-sn-glycerol  (cytosol)

191. isoheptadecanoyl-Diacylglycerol kinase (rxn10253), EC 2.7.1.107
   ATP + 1,2-Diisoheptadecanoyl-sn-glycerol → ADP + 1,2-diisoheptadecanoyl-sn-glycerol 3-phosphate  (cytosol)

192. anteisoheptadecanoyl-glycerol-3-phosphate O-acyltransferase (rxn10206), EC 2.3.1.15
   Glycerol-3-phosphate + fa12coa → CoA + 1-anteisoheptadecanoyl-sn-glycerol 3-phosphate  (cytosol)

193. anteisoheptadecanoyl-1-acylglycerol-3-phosphate O-acyltransferase (rxn10215), EC 2.3.1.51
   fa12coa + 1-anteisoheptadecanoyl-sn-glycerol 3-phosphate → CoA + 1,2-dianteisoheptadecanoyl-sn-glycerol 3-phosphate  (cytosol)

194. anteisoheptadecanoyl-phosphatidic acid phosphatase (rxn10239), EC 3.1.3.4
   H2O + 1,2-dianteisoheptadecanoyl-sn-glycerol 3-phosphate → Phosphate + H+ + 1,2-Dianteisoheptadecanoyl-sn-glycerol  (cytosol)

195. anteisoheptadecanoyl-Diacylglycerol kinase (rxn10254), EC 2.7.1.107
   ATP + 1,2-Dianteisoheptadecanoyl-sn-glycerol → ADP + 1,2-dianteisoheptadecanoyl-sn-glycerol 3-phosphate  (cytosol)

196. isotetradecanoyl-glycerol-3-phosphate O-acyltransferase (rxn10207), EC 2.3.1.15
   Glycerol-3-phosphate + fa1coa → CoA + 1-isotetradecanoyl-sn-glycerol 3-phosphate  (cytosol)

197. isotetradecanoyl-1-acylglycerol-3-phosphate O-acyltransferase (rxn10216), EC 2.3.1.51
   fa1coa + 1-isotetradecanoyl-sn-glycerol 3-phosphate → CoA + 1,2-diisotetradecanoyl-sn-glycerol 3-phosphate  (cytosol)

198. isotetradecanoyl-phosphatidic acid phosphatase (rxn10240), EC 3.1.3.4
   H2O + 1,2-diisotetradecanoyl-sn-glycerol 3-phosphate → Phosphate + H+ + 1,2-Diisotetradecanoyl-sn-glycerol  (cytosol)

199. isotetradecanoyl-Diacylglycerol kinase (rxn10255), EC 2.7.1.107
   ATP + 1,2-Diisotetradecanoyl-sn-glycerol → ADP + 1,2-diisotetradecanoyl-sn-glycerol 3-phosphate  (cytosol)

200. isopentadecanoyl-glycerol-3-phosphate O-acyltransferase (rxn10208), EC 2.3.1.15
   Glycerol-3-phosphate + fa3coa → CoA + 1-isopentadecanoyl-sn-glycerol 3-phosphate  (cytosol)

201. isopentadecanoyl-1-acylglycerol-3-phosphate O-acyltransferase (rxn10217), EC 2.3.1.51
   fa3coa + 1-isopentadecanoyl-sn-glycerol 3-phosphate → CoA + 1,2-diisopentadecanoyl-sn-glycerol 3-phosphate  (cytosol)

202. isopentadecanoyl-phosphatidic acid phosphatase (rxn10241), EC 3.1.3.4
   H2O + 1,2-diisopentadecanoyl-sn-glycerol 3-phosphate → Phosphate + H+ + 1,2-Diisopentadecanoyl-sn-glycerol  (cytosol)

203. isopentadecanoyl-Diacylglycerol kinase (rxn10256), EC 2.7.1.107
   ATP + 1,2-Diisopentadecanoyl-sn-glycerol → ADP + 1,2-diisopentadecanoyl-sn-glycerol 3-phosphate  (cytosol)

204. anteisopentadecanoyl-glycerol-3-phosphate O-acyltransferase (rxn10209), EC 2.3.1.15
   Glycerol-3-phosphate + fa4coa → CoA + 1-anteisopentadecanoyl-sn-glycerol 3-phosphate  (cytosol)

205. anteisopentadecanoyl-1-acylglycerol-3-phosphate O-acyltransferase (rxn10218), EC 2.3.1.51
   fa4coa + 1-anteisopentadecanoyl-sn-glycerol 3-phosphate → CoA + 1,2-dianteisopentadecanoyl-sn-glycerol 3-phosphate  (cytosol)

206. anteisopentadecanoyl-phosphatidic acid phosphatase (rxn10242), EC 3.1.3.4
   H2O + 1,2-dianteisopentadecanoyl-sn-glycerol 3-phosphate → Phosphate + H+ + 1,2-Dianteisopentadecanoyl-sn-glycerol  (cytosol)

207. anteisopentadecanoyl-Diacylglycerol kinase (rxn10257), EC 2.7.1.107
   ATP + 1,2-Dianteisopentadecanoyl-sn-glycerol → ADP + 1,2-dianteisopentadecanoyl-sn-glycerol 3-phosphate  (cytosol)

208. isohexadecanoyl-glycerol-3-phosphate O-acyltransferase (rxn10210), EC 2.3.1.15
   Glycerol-3-phosphate + fa6coa → CoA + 1-isohexadecanoyl-sn-glycerol 3-phosphate  (cytosol)

209. isohexadecanoyl-1-acylglycerol-3-phosphate O-acyltransferase (rxn10219), EC 2.3.1.51
   fa6coa + 1-isohexadecanoyl-sn-glycerol 3-phosphate → CoA + 1,2-diisohexadecanoyl-sn-glycerol 3-phosphate  (cytosol)

210. isohexadecanoyl-phosphatidic acid phosphatase (rxn10243), EC 3.1.3.4
   H2O + 1,2-diisohexadecanoyl-sn-glycerol 3-phosphate → Phosphate + H+ + 1,2-Diisohexadecanoyl-sn-glycerol  (cytosol)

211. isohexadecanoyl-Diacylglycerol kinase (rxn10258), EC 2.7.1.107
   ATP + 1,2-Diisohexadecanoyl-sn-glycerol → ADP + 1,2-diisohexadecanoyl-sn-glycerol 3-phosphate  (cytosol)

212. fatty-acid-CoA ligase (octadecanoate transport via vectoral Co-A coupling) (rxn08454), EC 6.2.1.3
   ATP + CoA + H+ + ocdca → PPi + AMP + strcoa  (cytosol)

213. stearoyl-1-acylglycerol-3-phosphate O-acyltransferase (rxn10213), EC 2.3.1.51
   strcoa + 1-octadecanoyl-sn-glycerol 3-phosphate → CoA + 1,2-dioctadecanoyl-sn-glycerol 3-phosphate  (cytosol)

214. fatty-acid-CoA ligase (hexadecenoate transport via vectoral Co-A coupling) (rxn08453), EC 6.2.1.3
   ATP + CoA + H+ + hexadecenoate → PPi + AMP + Hexadecenoyl-CoA  (cytosol)

215. myristoyl-1-acylglycerol-3-phosphate O-acyltransferase (rxn10212), EC 2.3.1.51
   Myristoyl-CoA + 1-tetradecanoyl-sn-glycerol 3-phosphate → CoA + 1,2-ditetradecanoyl-sn-glycerol 3-phosphate  (cytosol)

216. Phosphatidate phosphatase (n-C14:0) (rxn09063), EC 3.1.3.4
   H2O + 1,2-ditetradecanoyl-sn-glycerol 3-phosphate → Phosphate + H+ + 1,2-Diacyl-sn-glycerol ditetradecanoyl  (cytosol)

217. diacylglycerol kinase (n-C14:0) (rxn08295), EC 2.7.1.107
   ATP + 1,2-Diacyl-sn-glycerol ditetradecanoyl → ADP + 1,2-ditetradecanoyl-sn-glycerol 3-phosphate  (cytosol)

218. fatty-acid-CoA ligase (octadecenoate transport via vectoral Co-A coupling) (rxn08455), EC 6.2.1.3
   ATP + CoA + H+ + octadecenoate → PPi + AMP + Octadecenoyl-CoA  (cytosol)

219. Lysophospholipase L1 (2-acylglycerophosphotidate, n-C14:1) (periplasm) (rxn08798), EC 3.1.1.5
   H2O + 1-tetradec-7-enoyl-sn-glycerol 3-phosphate → H+ + Glycerol-3-phosphate + tetradecenoate  (cytosol)

220. fatty-acid-CoA ligase (tetradecenoate transport via vectoral Co-A coupling) (rxn08451), EC 6.2.1.3
   ATP + CoA + H+ + tetradecenoate → PPi + AMP + Tetradecenoyl-CoA  (cytosol)

221. Phosphatidate phosphatase (n-C18:1) (rxn09068), EC 3.1.3.4
   H2O + 1,2-dioctadec-11-enoyl-sn-glycerol 3-phosphate → Phosphate + H+ + 1,2-Diacyl-sn-glycerol dioctadec-11-enoyl  (cytosol)

222. diacylglycerol kinase (n-C18:1) (rxn08300), EC 2.7.1.107
   ATP + 1,2-Diacyl-sn-glycerol dioctadec-11-enoyl → ADP + 1,2-dioctadec-11-enoyl-sn-glycerol 3-phosphate  (cytosol)

223. Phosphatidate phosphatase (n-C14:1) (rxn09064), EC 3.1.3.4
   H2O + 1,2-ditetradec-7-enoyl-sn-glycerol 3-phosphate → Phosphate + H+ + 1,2-Diacyl-sn-glycerol ditetradec-7-enoyl  (cytosol)

224. diacylglycerol kinase (n-C14:1) (rxn08296), EC 2.7.1.107
   ATP + 1,2-Diacyl-sn-glycerol ditetradec-7-enoyl → ADP + 1,2-ditetradec-7-enoyl-sn-glycerol 3-phosphate  (cytosol)

225. 1-tetradecanoyl-sn-glycerol 3-phosphate O-acyltransferase (n-C12:0) (rxn08083), EC 2.3.1.51
   Dodecanoyl-ACP + 1-dodecanoyl-sn-glycerol 3-phosphate → ACP + 1,2-didodecanoyl-sn-glycerol 3-phosphate  (cytosol)

226. Phosphatidate phosphatase (n-C12:0) (rxn09062), EC 3.1.3.4
   H2O + 1,2-didodecanoyl-sn-glycerol 3-phosphate → Phosphate + H+ + 1,2-Diacyl-sn-glycerol didodecanoyl  (cytosol)

227. diacylglycerol kinase (n-C12:0) (rxn08294), EC 2.7.1.107
   ATP + 1,2-Diacyl-sn-glycerol didodecanoyl → ADP + 1,2-didodecanoyl-sn-glycerol 3-phosphate  (cytosol)

228. Lysophospholipase L1 (2-acylglycerophosphotidate, n-C12:0) (periplasm) (rxn08796), EC 3.1.1.5
   H2O + 1-dodecanoyl-sn-glycerol 3-phosphate → H+ + Glycerol-3-phosphate + ddca  (cytosol)

229. fatty-acid-CoA ligase (dodecanoate transport via vectoral Co-A coupling) (rxn08449), EC 6.2.1.3
   ATP + CoA + H+ + ddca → PPi + AMP + Lauroyl-CoA  (cytosol)

230. Glycerone phosphate phosphohydrolase (alkaline optimum) (rxn00743), EC 3.1.3.1
   H2O + Glycerone-phosphate → Phosphate + H+ + Glycerone  (cytosol)

231. Dethiobiotin:sulfur sulfurtransferase (rxn00796), EC 2.8.1.6
   2 S + Dethiobiotin → BIOT + H2S  (cytosol)

232. Biotin:apo-[acetyl-CoA:carbondioxide ligase (ADP-forming)] ligase (rxn06726), EC 6.3.4.15
   ATP + H+ + BIOT + Apo-[acetyl-CoA carboxylase] → PPi + AMP + Holo-[acetyl-CoA carboxylase]  (cytosol)

233. D-Galactose:NAD+ 1-oxidoreductase (rxn00809), EC 1.1.1.21
   NADH + Dulcose → NAD + 3 H+ + Galactose  (cytosol)

234. aldose-1-epimerase (rxn08582), EC 5.1.3.3
   beta D-Galactose ⇌ Galactose  (cytosol)

235. D-Galactose:NADP+ 1-oxidoreductase (rxn00811), EC 1.1.1.21
   NADPH + Dulcose → NADP + 3 H+ + Galactose  (cytosol)

236. sn-Glycero-3-phospho-1-inositol glycerophosphohydrolase (rxn00889), EC 3.1.4.44, 3.1.4.46
   H2O + sn-glycero-3-Phospho-1-inositol → Glycerol-3-phosphate + L-Inositol  (cytosol)

237. 5-Methyltetrahyfrofolate:(acceptor) oxidoreductase (rxn00909), EC 1.5.1.20, 1.7.99.5
   5-10-Methylenetetrahydrofolate + FADH2 ⇌ FAD + 5-Methyltetrahydrofolate  (cytosol)

238. S-(5-deoxy-D-ribos-5-yl)-L-homocysteine homocysteine-lyase (rxn00955), EC 4.4.1.21
   H2O + S-Ribosylhomocysteine → D-Ribose + Homocysteine  (cytosol)

239. N-D-ribosylpurine ribohydrolase (rxn01683), EC 3.2.2.1
   H2O + Nebularine ⇌ D-Ribose + Purine  (cytosol)

240. Purine nucleoside:orthophosphate ribosyltransferase (rxn01684), EC 2.4.2.1
   Phosphate + H+ + Nebularine ⇌ Purine + Ribose 1-phosphate  (cytosol)

241. citrate hydro-lyase (rxn00973), EC 4.2.1.3
   Citrate ⇌ Isocitrate  (cytosol)

242. Lactose 6-phosphate galactohydrolase (rxn01228), EC 3.2.1.23
   H2O + Lactose-6-phosphate → Phosphate + H+ + LACT  (cytosol)

243. Lactose galactohydrolase (rxn00816), EC 3.2.1.108, 3.2.1.23
   H2O + LACT → D-Glucose + Galactose  (cytosol)

244. butanoate:NAD+ delta2-oxidoreductase (rxn01237), EC 1.3.1.31
   NADH + H+ + 2-Butenoate → NAD + Butyrate  (cytosol)

245. Dihydrolipoamide:NAD+ oxidoreductase (rxn01241), EC 1.8.1.4
   NAD + Dihydrolipoamide ⇌ NADH + H+ + Lipoamide  (cytosol)

246. Isomaltose 6-alpha-D-glucanohydrolase (rxn01259), EC 3.2.1.10
   H2O + Brachiose → 2 D-Glucose  (cytosol)

247. 3-Hydroxy-2-methylpropanoate:NAD+ oxidoreductase (rxn01480), EC 1.1.1.31, 1.1.1.35
   NADH + H+ + 3-Oxo-2-methylpropanoate → NAD + 3-Hydroxyisobutyrate  (cytosol)

248. Pyrimidine-5'-nucleotide phosphoribo(deoxyribo)hydrolase (rxn01562), EC 3.2.2.10
   H2O + Pyrimidine 5'-nucleotide → 3 H+ + ribose-5-phosphate + Pyrimidine  (cytosol)

249. N-D-Ribosylpyrimidine ribohydrolase (rxn01563), EC 3.2.2.8
   H2O + N-D-Ribosylpyrimidine → H+ + D-Ribose + Pyrimidine  (cytosol)

250. Shikimate:NADP+ 5-oxidoreductase (rxn01741), EC 1.1.1.25
   NADPH + H+ + 5-Dehydroshikimate → NADP + Shikimate  (cytosol)

251. Lactaldehyde:NAD+ 1-oxidoreductase (rxn01835), EC 1.1.1.21
   NADH + H+ + 2-Oxopropanal → NAD + Lactaldehyde  (cytosol)

252. Propane-1,2-diol:NAD+ 1-oxidoreductase (rxn01879), EC 1.1.1.21
   NADPH + H+ + Lactaldehyde → NADP + 1,2-Propanediol  (cytosol)

253. 5alpha-cholestan-3-one:NADP+ delta7-oxidoreductase (rxn01901), EC 1.3.1.22
   NADPH + H+ + Cholestenone → NADP + 5alpha-Cholestan-3-one  (cytosol)

254. 2-Acyl-sn-glycero-3-phosphocholine acylhydrolase (rxn01982), EC 3.1.1.5
   H2O + 3-Lysolecithin → Carboxylic acid + H+ + Glycerophosphocholine  (cytosol)

255. D-O-Phosphoserine phosphohydrolase (rxn02046), EC 3.1.3.3
   H2O + D-O-Phosphoserine → Phosphate + H+ + D-Serine  (cytosol)

256. dTDPglucose 4-epimerase (rxn02138), EC 5.1.3.2
   dTDPglucose ⇌ dTDP-galactose  (cytosol)

257. 2-Acetolactate methylmutase (rxn02187), EC 5.4.99.3, 1.1.1.86
   2-Oxo-3-hydroxyisovalerate → ALCTT  (cytosol)

258. 3'-Ribonucleotide phosphohydrolase (rxn02195), EC 3.1.3.6
   H2O + 3'-Ribonucleotide → Phosphate + H+ + Ribonucleoside  (cytosol)

259. (2R,3S)-2,3-dimethylmalate hydro-lyase (dimethylmaleate-forming) (rxn02203), EC 4.2.1.85
   (2R,3S)-2,3-Dimethylmalate ⇌ H2O + Dimethylmaleic acid  (cytosol)

260. Nucleoside-2',3'-cyclic-phosphate 3'-nucleotidohydrolase (rxn02454), EC 3.1.4.16
   H2O + 2',3'-Cyclic nucleotide → Nucleoside 3'-phosphate  (cytosol)

261. Galactosylglycerol galactohydrolase (rxn02581), EC 3.2.1.23
   H2O + Galactosylglycerol → Glycerol + Galactose  (cytosol)

262. Digalactosylceramide galactohydrolase (rxn02822), EC 3.2.1.22
   H2O + Digalactosylceramide → Galactose + Cerebroside  (cytosol)

263. N-Acetylmuramoyl-Ala amidohydrolase (rxn02875), EC 3.5.1.28
   H2O + N-Acetylmuramoyl-Ala ⇌ L-Alanine + N-Acetyl-D-muramoate  (cytosol)

264. N-Acetylmuramoyl-Ala amidohydrolase (rxn14346), EC 3.5.1.28
   H2O + N-Acetylmuramoyl-Ala ⇌ L-Alanine + N-Acetylmuramate  (cytosol)

265. Trihexosylceramide N-acetylhexosaminohydrolase (rxn02922), EC 3.2.1.52
   H2O + Globoside → N-Acetyl-D-chondrosamine + Trihexosylceramide  (cytosol)

266. 3-Phospho-D-erythronate hydro-lyase (rxn02936), EC 4.2.1.11
   3-Phospho-D-erythronate ⇌ H2O + Phosphoenol-4-deoxy-3-tetrulosonate  (cytosol)

267. (S)-4-Amino-5-oxopentanoate:NADP+ 5-oxidoreductase (rxn02990), EC 1.2.1.41
   NADP + Phosphate + L-Glutamate1-semialdehyde ⇌ NADPH + L-Glutamyl 1-phosphate  (cytosol)

268. Androstan-3alpha,17beta-diol:NAD+ oxidoreductase (rxn03008), EC 1.1.1.53
   NADH + H+ + Androstanolone → NAD + Androstan-3alpha,17beta-diol  (cytosol)

269. Glycodeoxycholate amidohydrolase (rxn03094), EC 3.5.1.24
   H2O + Glycodeoxycholate ⇌ Glycine + Deoxycholate  (cytosol)

270. thiazole phosphate synthesis (xylulose 5-phosphate), yeast-specific (rxn09631)
   Glycine + H+ + L-Cysteine + D-Xylulose5-phosphate + O-Acetyl-L-homoserine → 3 H2O + CO2 + NH3 + Pyruvate + Acetate + GABA + 4-Methyl-5--2-phosphoethyl-thiazole  (cytosol)

271. Taurodeoxycholate amidohydrolase (rxn03095), EC 3.5.1.24
   H2O + Taurodeoxycholate ⇌ Taurine + Deoxycholate  (cytosol)

272. 1-(1-Alkenyl)-sn-glycero-3-phosphocholine acylhydrolase (rxn03102), EC 3.1.1.5
   H2O + 1-Alkenylglycerophosphocholine → H+ + Glycerophosphocholine + Alkenate  (cytosol)

273. ATP:L-methione S-adenosyltransferase (rxn03264), EC 2.5.1.6
   H2O + ATP + Selenomethionine ⇌ Phosphate + PPi + Se-Adenosylselenomethionine  (cytosol)

274. dTDP-6-deoxy-L-mannose:NADP+ 4-oxidoreductase (rxn03269), EC 1.1.1.133
   NADPH + H+ + GDP-4-oxo-L-rhamnose → NADP + GDP-L-rhamnose  (cytosol)

275. rxn03282, EC 1.1.1.1
   NAD + 5beta-Cholestane-3alpha,7alpha,26-triol ⇌ NADH + H+ + 3alpha,7alpha-Dihydroxy-5beta-cholestan-26-al  (cytosol)

276. (1R,2S)-1-hydroxybutane-1,2,4-tricarboxylate:NAD+ oxidoreductase (rxn03324), EC 1.1.1.87, 1.1.1.155
   NAD + Homoisocitrate ⇌ NADH + H+ + Oxaloglutarate  (cytosol)

277. non-enzymatic reaction, mitochondrial (rxn01420), EC 1.1.1.87
   H+ + Oxaloglutarate → CO2 + 2-Oxoadipate  (cytosol)

278. Selenocystathionine Lysteine-lyase (deaminating) (rxn03374), EC 4.4.1.1
   H2O + Selenocystathionine ⇌ NH3 + 2-Oxobutyrate + Selenocysteine  (cytosol)

279. Undecaprenyl-diphospho-N-acetylmuramoyl-(N-acetylglucosamine)- (rxn03409), EC 6.3.1.2
   ATP + NH3 + Undecaprenyl-diphospho-N-acetylmuramoyl--N-acetylglucosamine-L-ala-D-glu-meso-2-6-diaminopimeloyl-D-ala-D-ala → ADP + Phosphate + H+ + Undecaprenyl-diphospho-N-acetylmuramoyl-(N-acetylglucosamine)-L-alanyl-D-glutaminyl-meso-2,6-diaminopimeloyl-D-alanyl-D-alanine  (cytosol)

280. Gal-beta1->3GalNAc-beta1->4Gal-beta1->4Glc-beta1->1'Cer (rxn03462), EC 3.2.1.23
   H2O + GA1 → Galactose + GA2  (cytosol)

281. beta-D-Galactosyl-1,4-beta-D-glucosylceramide (rxn02495), EC 3.2.1.52
   H2O + GA2 → N-Acetyl-D-chondrosamine + LacCer  (cytosol)

282. Acylneuraminyl hydrolase (rxn03465), EC 3.2.1.18
   H2O + GQ1 → Neu5Ac + GT1b  (cytosol)

283. rxn03467, EC 3.2.1.18
   H2O + GT1b → Neu5Ac + GD1b  (cytosol)

284. rxn03548, EC 1.1.1.1
   trans-3-Chloro-2-propene-1-ol → 2 H+ + 3-Chloroallyl aldehyde  (cytosol)

285. rxn03549, EC 1.1.1.1
   cis-3-Chloro-2-propene-1-ol → 2 H+ + 3-Chloroallyl aldehyde  (cytosol)

286. trans-hexaprenyltranstransferase (rxn03891), EC 2.5.1.30
   Isopentenyldiphosphate + all-trans-Hexaprenyl diphosphate → PPi + all-trans-Heptaprenyl diphosphate  (cytosol)

287. L-serine:NADP+ 3-oxidoreductase (rxn04137), EC 1.1.1.276
   NADPH + H+ + 2-Aminomalonate semialdehyde → NADP + L-Serine  (cytosol)

288. Phosphatidylserine syntase (Ecoli) (rxn10111), EC 2.7.8.8
   L-Serine + CDP-diacylglycerol → CMP + phosphatidylserine (Ecoli)  (cytosol)

289. Phosphatidylserine decarboxylase (Ecoli) (rxn10110), EC 4.1.1.65
   H+ + phosphatidylserine (Ecoli) → CO2 + Phosphatidylethanolamine (Ecoli)  (cytosol)

290. ferreirin:NADP+ oxidoreductase (rxn04418), EC 1.3.1.45
   NADPH + H+ + Dehydroferreirin ⇌ NADP + Ferreirin  (cytosol)

291. L-iditol:NAD+ 2-oxidoreductase (rxn04943), EC 1.1.1.14
   NADH + H+ + L-Sorbose → NAD + L-Iditol  (cytosol)

292. L-aspartate:NAD+ oxidoreductase (deaminating) (rxn04952), EC 1.4.1.21
   NADH + NH3 + Oxaloacetate + H+ → H2O + NAD + L-Aspartate  (cytosol)

293. L-aspartate:NADP+ oxidoreductase (deaminating) (rxn04953), EC 1.4.1.21
   NADPH + NH3 + Oxaloacetate + H+ → H2O + NADP + L-Aspartate  (cytosol)

294. di-trans,poly-cis-decaprenyl-diphosphate:isopentenyl-diphosphate (rxn05030), EC 2.5.1.31
   Isopentenyldiphosphate + all trans Decaprenyl diphosphate → PPi + Bactoprenyl diphosphate  (cytosol)

295. murein polymerizing transglycosylase 2 (three linked units) (rxn08958)
   Undecaprenyl-diphospho-N-acetylmuramoyl--N-acetylglucosamine-L-ala-D-glu-meso-2-6-diaminopimeloyl-D-ala-D-ala + two linked disacharide pentapeptide murein units (uncrosslinked, middle of chain) ⇌ Bactoprenyl diphosphate + three linked disacharide pentapeptide murein units (uncrosslinked, middle of chain)  (cytosol)

296. murein crosslinking transpeptidase 1A:(A2pm->D-ala) (periplasm) (rxn08889)
   three linked disacharide pentapeptide murein units (uncrosslinked, middle of chain) ⇌ 2 D-Alanine + three disacharide linked murein units (pentapeptide crosslinked tetrapeptide (A2pm->D-ala) tetrapeptide corsslinked tetrapeptide (A2pm->D-ala)) (middle of chain)  (cytosol)

297. murein D,D-carboxypeptidase (murein5px4p) (periplasm) (rxn08890), EC 3.4.16.4
   H2O + two disacharide linked murein units, pentapeptide crosslinked tetrapeptide (A2pm->D-ala) (middle of chain) ⇌ D-Alanine + two disacharide linked murein units, tetrapeptide corsslinked tetrapeptide (A2pm->D-ala) (middle of chain)  (cytosol)

298. murein D,D-carboxypeptidase (murein5px4px4p) (periplasm) (rxn08891), EC 3.4.16.4
   H2O + three disacharide linked murein units (pentapeptide crosslinked tetrapeptide (A2pm->D-ala) tetrapeptide corsslinked tetrapeptide (A2pm->D-ala)) (middle of chain) ⇌ D-Alanine + three disacharide linked murein units (tetrapeptide crosslinked tetrapeptide (A2pm->D-ala) & tetrapeptide corsslinked tetrapeptide (A2pm->D-ala)) (middle of chain)  (cytosol)

299. murein D,D-carboxypeptidase (murein5p5p) (periplasm) (rxn08892), EC 3.4.16.4
   H2O + two linked disacharide pentapeptide murein units (uncrosslinked, middle of chain) ⇌ D-Alanine + two linked disacharide pentapeptide and tetrapeptide murein units (uncrosslinked, middle of chain)  (cytosol)

300. murein D,D-carboxypeptidase (murein5p4p) (periplasm) (rxn08893), EC 3.4.16.4
   H2O + two linked disacharide pentapeptide and tetrapeptide murein units (uncrosslinked, middle of chain) ⇌ D-Alanine + two linked disacharide tetrapeptide murein units (uncrosslinked, middle of chain)  (cytosol)

301. murein D,D-carboxypeptidase (murein5p3p) (periplasm) (rxn08894), EC 3.4.16.4
   H2O + two linked disacharide pentapeptide and tripeptide murein units (uncrosslinked, middle of chain) ⇌ D-Alanine + two linked disacharide tetrapeptide and tripeptide murein units (uncrosslinked, middle of chain)  (cytosol)

302. murein L,D-carboxypeptidase (murein4p4p) (periplasm) (rxn08927), EC 3.4.17.13
   H2O + two linked disacharide tetrapeptide murein units (uncrosslinked, middle of chain) ⇌ D-Alanine + two linked disacharide tetrapeptide and tripeptide murein units (uncrosslinked, middle of chain)  (cytosol)

303. murein L,D-carboxypeptidase (murein4p3p) (periplasm) (rxn08929), EC 3.4.17.13
   H2O + two linked disacharide tetrapeptide and tripeptide murein units (uncrosslinked, middle of chain) ⇌ D-Alanine + two linked disacharide tripeptide murein units (uncrosslinked, middle of chain)  (cytosol)

304. D-alanine-poly(phosphoribitol) ligase (rxn10191), EC 6.1.1.13
   45 ATP + 45 D-Alanine + Prenol-45n teichoic acid → 45 PPi + 45 AMP + Prenol-45n teichoic acid-alanine substituted  (cytosol)

305. Teichoic acid (D-alanine substituted) export (rxn10196), EC 3.6.3.40
   Prenol-45n teichoic acid-alanine substituted + Peptidoglycan polymer (n-1 subunits) → Undecaprenylphosphate + glycerol teichoic acid (n=45), linked, D-ala substituted  (cytosol)

306. murein D,D-endopeptidase (murein5px4p) (periplasm) (rxn08897)
   H2O + two disacharide linked murein units, pentapeptide crosslinked tetrapeptide (A2pm->D-ala) (middle of chain) ⇌ two linked disacharide pentapeptide and tetrapeptide murein units (uncrosslinked, middle of chain)  (cytosol)

307. 5'-ribonucleotide phosphohydrolase (rxn05050), EC 3.1.3.5
   H2O + 5'-Ribonucleotide → Phosphate + H+ + Ribonucleoside  (cytosol)

308. FACOAL140(ISO) (rxn05247), EC 6.2.1.3
   ATP + CoA + H+ + fa1 → PPi + AMP + fa1coa  (cytosol)

309. FACOAL150(anteiso) (rxn05248), EC 6.2.1.3
   ATP + CoA + H+ + fa4 → PPi + AMP + fa4coa  (cytosol)

310. FACOAL150(ISO) (rxn05249), EC 6.2.1.3
   ATP + CoA + H+ + fa3 → PPi + AMP + fa3coa  (cytosol)

311. FACOAL160(ISO) (rxn05250), EC 6.2.1.3
   ATP + CoA + H+ + fa6 → PPi + AMP + fa6coa  (cytosol)

312. FACOAL170(anteiso) (rxn05251), EC 6.2.1.3
   ATP + CoA + H+ + fa12 → PPi + AMP + fa12coa  (cytosol)

313. FACOAL170(ISO) (rxn05252), EC 6.2.1.3
   ATP + CoA + H+ + fa11 → PPi + AMP + fa11coa  (cytosol)

314. cysteine synthase (Thiosulfate) (rxn05733), EC 4.2.99.8, 2.5.1.47, 2.5.1.49
   H2S2O3 + O-Acetyl-L-serine + trdrd → Acetate + Sulfite + L-Cysteine + trdox  (cytosol)

315. Chloride:hydrogen-peroxide oxidoreductase (rxn05762), EC 1.11.1.10
   H2O2 + 2 Cl- + 2 RH ⇌ 2 H2O + 2 RCl  (cytosol)

316. Dinucleotide nucleotidohydrolase (rxn05763), EC 3.6.1.9
   H2O + Dinucleotide → 2 Mononucleotide  (cytosol)

317. Acyl phosphate phosphohydrolase (rxn05854), EC 3.6.1.7
   H2O + Acyl phosphate → Phosphate + Carboxylic acid + 2 H+  (cytosol)

318. Secondary_alcohol:NAD+ oxidoreductase (rxn05872), EC 1.1.1.1
   NADH + H+ + Ketone → NAD + Secondary alcohol  (cytosol)

319. Orthophosphoric-monoester phosphohydrolase (alkaline optimum) (rxn05874), EC 3.1.3.1, 3.1.3.2
   H2O + Phosphate monoester → Phosphate + Alcohol + H+  (cytosol)

320. Dethiobiotin:sulfur sulfurtransferase (rxn05927), EC 2.8.1.6
   2 S-Adenosyl-L-methionine + S + Dethiobiotin → 2 L-Methionine + BIOT + 2 5'-Deoxyadenosine  (cytosol)

321. Formate acetyltransferase-glycine (rxn06768), EC 1.97.1.4
   S-Adenosyl-L-methionine + Dihydroflavodoxin + [Formate C-acetyltransferase]-glycine ⇌ L-Methionine + 5'-Deoxyadenosine + Flavodoxin semiquinone + [Formate C-acetyltransferase]-glycin-2-yl radical  (cytosol)

322. L-Histidinal:NAD+ oxidoreductase (rxn05934), EC 1.1.1.23
   2 NADH + H+ + L-Histidine → H2O + 2 NAD + L-Histidinal  (cytosol)

323. 2-Lysophosphatidylcholine acylhydrolase (rxn05962), EC 3.1.1.5
   2 H2O + Lecithin → 2 Carboxylic acid + 2 H+ + Glycerophosphocholine  (cytosol)

324. (S)-2-Hydroxy-acid:oxygen 2-oxidoreductase (rxn05979), EC 1.1.3.15
   O2 + (S)-2-Hydroxyacid → H2O2 + 2-Oxo acid  (cytosol)

325. rxn05778, EC 1.4.1.1, 1.4.1.2, 1.4.1.3, 1.4.1.4, 1.4.1.5, 1.4.1.7, 1.4.1.8, 1.4.1.9, 1.4.1.10, 1.4.1.12, 1.4.1.15, 1.4.1.19, 1.4.1.20
   NADH + NH3 + 2-Oxo acid → H2O + NAD + alpha-Amino acid  (cytosol)

326. rxn05779, EC 1.4.1.1, 1.4.1.2, 1.4.1.3, 1.4.1.4, 1.4.1.5, 1.4.1.7, 1.4.1.8, 1.4.1.9, 1.4.1.10, 1.4.1.12, 1.4.1.15, 1.4.1.19, 1.4.1.20
   NADPH + NH3 + 2-Oxo acid → H2O + NADP + alpha-Amino acid  (cytosol)

327. triacylglycerol acylhydrolase (rxn05990), EC 3.1.1.3, 3.1.1.34, 3.1.1.79
   H2O + Triglyceride → Carboxylic acid + H+ + 1,2-Diacyl-sn-glycerol  (cytosol)

328. 1,2-Diacyl-sn-glycerol acylhydrolase (rxn06218), EC 3.1.1.3
   H2O + 1,2-Diacyl-sn-glycerol → Carboxylic acid + H+ + 2-Glyceride  (cytosol)

329. acyl-[acyl-carrier-protein]:NAD+ oxidoreductase (rxn05994), EC 1.3.1.9
   NADH + H+ + trans-2,3-Dehydroacyl-[acyl-carrier protein] → NAD + Acyl-[acyl-carrier protein]  (cytosol)

330. NADH:ubiquinone oxidoreductase (rxn06108), EC 1.6.5.3
   NADH + H+ + Q → NAD + QH2  (cytosol)

331. Protein glutamine amidohydrolase (rxn06194), EC 3.5.1.44
   H2O + Protein glutamine → NH3 + Protein glutamate  (cytosol)

332. UDP-N-acetyl-D-glucosamine:phosphatidylinositol (rxn06209), EC 2.4.1.198
   UDP-N-acetylglucosamine + 1-Phosphatidyl-myo-inositol ⇌ UDP + N-Acetyl-D-glucosaminylphosphatidylinositol  (cytosol)

333. rxn06285, EC 2.1.1.72
   S-Adenosyl-L-methionine + DNA adenine → S-Adenosyl-homocysteine + H+ + DNA 6-methylaminopurine  (cytosol)

334. tRNA-uridine uracilmutase (rxn06298), EC 5.4.99.12
   tRNA uridine → tRNA pseudouridine  (cytosol)

335. alpha-L-fucoside fucohydrolase (rxn06328), EC 3.2.1.51
   H2O + alpha-L-Fucoside → Alcohol + L-Fucose  (cytosol)

336. (3R)-3-Hydroxyacyl-CoA hydro-lyase (rxn06347), EC 4.2.1.17
   (R)-3-Hydroxyacyl-CoA ⇌ H2O + cis-2,3-Dehydroacyl-CoA  (cytosol)

337. rxn06394, EC 3.2.1.18
   H2O + GM3 → Neu5Ac + LacCer  (cytosol)

338. tRNA-guanine:queuine tRNA-ribosyltransferase (rxn06485), EC 2.4.2.29
   Base Q + tRNA guanine → H+ + Guanine + tRNA queuine  (cytosol)

339. (S)-2-haloacid halidohydrolase (rxn06500), EC 3.8.1.2, 3.8.1.10
   H2O + (S)-2-Haloacid ⇌ 2 H+ + Halide + (R)-2-Hydroxyacid  (cytosol)

340. UDPglucose:poly(glycerol-phosphate) alpha-D-glucosyltransferase (rxn06565), EC 2.4.1.52
   UDP-glucose + (Glycerophosphate)n ⇌ UDP + alpha-D-Glucosylpoly(glycerol phosphate)  (cytosol)

341. GDP-L-fucose:beta-D-galactosyl-R 2-fucosyltransferase (rxn06581), EC 2.4.1.69
   GDP-L-fucose + beta-D-Galactosyl-R ⇌ GDP + alpha-L-Fucosyl-1,2-beta-D-galactosyl-R  (cytosol)